Organism: Marinobacter excellens LAMA 842. Proteins placed by automatic annotation (unreviewed entries).

Sub-pathway: XMP from IMP
Step 1 of 1: IMP dehydrogenase (EC 1.1.1.205). Genes: guaB (J122_571, A0A137SH12)
  IMP + NAD(+) + H2O = XMP + NADH + H(+) [RHEA:11708]

Pathway: XMP biosynthesis via de novo pathway (purine metabolism) in Marinobacter excellens LAMA 842.
